Chorismate biosynthesis in Flavobacterium endophyticum

Class: Metabolic intermediate biosynthesis. Proteins placed by automatic annotation (unreviewed entries).

Sub-pathway: chorismate from D-erythrose 4-phosphate and phosphoenolpyruvate
Step 3 of 7: 3-dehydroquinate dehydratase (EC 4.2.1.10). Genes: aroQ (CLV94_0629, A0A495MHZ7)
  3-dehydroquinate = 3-dehydroshikimate + H2O [RHEA:21096]
Step 5 of 7: shikimate kinase (EC 2.7.1.71). Genes: aroK (CLV94_3234, A0A495LXE7)
  shikimate + ATP = 3-phosphoshikimate + ADP + H(+) [RHEA:13121]
Step 6 of 7: 3-phosphoshikimate 1-carboxyvinyltransferase (EC 2.5.1.19). Genes: aroA (CLV94_1916, A0A495MLL6)
  3-phosphoshikimate + phosphoenolpyruvate = 5-O-(1-carboxyvinyl)-3-phosphoshikimate + phosphate [RHEA:21256]
Step 7 of 7: chorismate synthase (EC 4.2.3.5). Genes: aroC (CLV94_2831, A0A495M5H0)
  5-O-(1-carboxyvinyl)-3-phosphoshikimate = chorismate + phosphate [RHEA:21020]
